Cytoskeleton organisation > microfilament network > actin polymerisation > formin actin filament elongation factor activities
Arabidopsis thaliana, MapMan bin assignment (PLAZA 5.0)

Identifier: 20.2.2.6
Parent bin: Cytoskeleton organisation > microfilament network > actin polymerisation
Child terms with annotated genes: Cytoskeleton organisation > microfilament network > actin polymerisation > formin actin filament elongation factor activities > group-I formin (10); Cytoskeleton organisation > microfilament network > actin polymerisation > formin actin filament elongation factor activities > group-II formin (10)

Cytoskeleton organisation > microfilament network > actin polymerisation > formin actin filament elongation factor activities > group-I formin (10):
FH8, AT3G07540, AFH1, AT2G43800, Fh5, FH6, AT5G48360, AT1G59910, AT3G05470, FH4

Cytoskeleton organisation > microfilament network > actin polymerisation > formin actin filament elongation factor activities > group-II formin (10):
AT5G07770, AT3G32400, AT5G07740, AFH14, AT5G58160, AT5G07760, AT1G42980, AT2G25050, AT5G07650, FH19
